# Dioxin degradation - Fretibacter rubidus
KEGG pathway frb00621
Organism: Fretibacter rubidus (Prokaryotes > Bacteria > Alphaproteobacteria > Fretibacter)
The steps and any description are KEGG's general ones. This genome's genes are matched to them by orthology.
Only part of this genome's gene assignments is listed here.
Class: Metabolism > Xenobiotics biodegradation and metabolism

Reactions:
4-Hydroxy-2-oxopentanoate => Pyruvate + Acetaldehyde. Acetaldehyde + Pyruvate <=> 4-Hydroxy-2-oxopentanoate (R00750, EC 4.1.3.39). Catalysed by 4-hydroxy 2-oxovalerate aldolase: dmpG (AB6B37_08175).
